MapMan bin: Multi-process regulation > calcium-dependent signalling > calcium sensor and kinase (CPK)
Species: Helianthus annuus
Database: MapMan bin assignment (PLAZA 5.0)
Identifier: 27.7.4
Parent bin: Multi-process regulation > calcium-dependent signalling

Genes assigned to this bin (46):
- HanXRQChr01g0009221
- HanXRQChr01g0017851
- HanXRQChr01g0025841
- HanXRQChr01g0026201
- HanXRQChr01g0028931
- HanXRQChr02g0052311
- HanXRQChr02g0052911
- HanXRQChr02g0058041
- HanXRQChr03g0068541
- HanXRQChr03g0090321
- HanXRQChr03g0090731
- HanXRQChr05g0129521
- HanXRQChr05g0132041
- HanXRQChr05g0134341
- HanXRQChr05g0146201
- HanXRQChr06g0182521
- HanXRQChr07g0188721
- HanXRQChr07g0194401
- HanXRQChr07g0194471
- HanXRQChr07g0196521
- HanXRQChr07g0196621
- HanXRQChr08g0233411
- HanXRQChr09g0256721
- HanXRQChr09g0260351
- HanXRQChr09g0271221
- HanXRQChr10g0293861
- HanXRQChr10g0300091
- HanXRQChr11g0321571
- HanXRQChr11g0337221
- HanXRQChr11g0347711
- HanXRQChr12g0366731
- HanXRQChr13g0386781
- HanXRQChr13g0390741
- HanXRQChr13g0398681
- HanXRQChr13g0414651
- HanXRQChr13g0418391
- HanXRQChr14g0432211
- HanXRQChr14g0453221
- HanXRQChr15g0464081
- HanXRQChr15g0470631
- HanXRQChr15g0479821
- HanXRQChr15g0490071
- HanXRQChr16g0503291
- HanXRQChr16g0510531
- HanXRQChr16g0515141
- HanXRQChr16g0531441
